A KEGG organism pathway
Organism: Nocardia vulneris (Prokaryotes > Bacteria > Actinomycetota > Nocardia)
Projected from a reference pathway through KEGG orthologs, so not all of it need apply to this organism.
Only part of this genome's gene assignments is listed here.

Reactions:
  Homogentisate => 4-Maleylacetoacetate. Homogentisate + Oxygen <=> 4-Maleylacetoacetate (R02519, EC 1.13.11.5). Catalysed by homogentisate 1,2-dioxygenase: V7968_04910.
  4-Fumarylacetoacetate => Fumarate + Acetoacetate. Acetoacetate + Fumarate <=> 4-Fumarylacetoacetate + H2O (R01364, EC 3.7.1.2). Catalysed by fumarylacetoacetase: fahA (V7968_04915).
  Acrylic acid => Propenoyl-CoA. Acetyl-CoA + Acrylic acid <=> Acetate + Propenoyl-CoA (R05509, EC 2.8.3.12). Catalysed by glutaconate CoA-transferase, subunit A: V7968_29495.
  Acrylamide => Acrylic acid. Acrylic acid + Ammonia <=> Acrylamide + H2O (R05551, EC 3.5.1.4). Catalysed by amidase: V7968_28280, V7968_30690.
  2-Phenylacetamide => Phenylacetic acid. 2-Phenylacetamide + H2O <=> Phenylacetic acid + Ammonia (R02540, EC 3.5.1.4). Catalysed by amidase: V7968_28280, V7968_30690.
  Phenylacetonitrile => Phenylacetic acid. Phenylacetonitrile + 2 H2O <=> Phenylacetic acid + Ammonia (R07855, EC 3.5.5.1). Catalysed by nitrilase: V7968_14645.

This pathway is Styrene degradation - Nocardia vulneris.
KEGG pathway nvu00643
Class: Metabolism > Xenobiotics biodegradation and metabolism
